Threonine and Lysine Metabolism in Nocardia nova SH22a
Subsystem of EMBL GEMs Nocardia nova SH22a, a genome-scale metabolic model of Nocardia nova SH22a. It holds 13 reactions and 23 genes.
The model file names no subsystems; reactions are grouped by the subsystem or pathway that their identifiers have in BiGG, VMH, KEGG or MetaCyc, so a group may be only a fragment of its pathway.

- L-Aspartate + ATP <=> 4-Phospho-L-aspartate + ADP in the cytosol. Aspartate kinase (EC 2.7.2.4), encoded by WP_025346667.1.
- L-Aspartate 4-semialdehyde + NADP+ + Phosphate <=> 4-Phospho-L-aspartate + H+ + NADPH in the cytosol. Aspartate-semialdehyde dehydrogenase (EC 1.2.1.11), encoded by WP_025346668.1.
- L-Homoserine + NADP+ <=> L-Aspartate 4-semialdehyde + H+ + NADPH in the cytosol. Homoserine dehydrogenase (NADPH) (EC 1.1.1.3), encoded by WP_025347569.1.
- L-Aspartate 4-semialdehyde + Pyruvate => 2,3-Dihydrodipicolinate + H+ + 2 H2O in the cytosol. Dihydrodipicolinate synthase, encoded by WP_025349564.1 or WP_025351303.1 or WP_025351580.1 or WP_025353050.1.
- 2,3-Dihydrodipicolinate + H+ + NADPH => NADP+ + 2,3,4,5-Tetrahydrodipicolinate in the cytosol. Dihydrodipicolinate reductase (NADPH) (EC 1.3.1.26), encoded by WP_025348317.1 or WP_025351621.1.
- H2O + Succinyl-CoA + 2,3,4,5-Tetrahydrodipicolinate => CoA + N-Succinyl-2-L-amino-6-oxoheptanedioate in the cytosol. Tetrahydrodipicolinate succinylase (EC 2.3.1.117), encoded by WP_025352539.1 or WP_025353161.1.
- 2-Oxoglutarate + N-Succinyl-LL-2,6-diaminoheptanedioate <=> L-Glutamate + N-Succinyl-2-L-amino-6-oxoheptanedioate in the cytosol. Succinyldiaminopimelate transaminase (EC 2.6.1.17), encoded by WP_025347021.1 or WP_025352547.1.
- ATP + L-Homoserine => ADP + H+ + O-Phospho-L-homoserine in the cytosol. Homoserine kinase (EC 2.7.1.39), encoded by WP_025347571.1.
- H2O + O-Phospho-L-homoserine => Phosphate + L-Threonine in the cytosol. Threonine synthase (EC 4.2.3.1), encoded by WP_025347570.1.
- H2O + N-Succinyl-LL-2,6-diaminoheptanedioate => LL-2,6-Diaminoheptanedioate + Succinate in the cytosol. Succinyl-diaminopimelate desuccinylase (EC 3.5.1.18), encoded by WP_025348455.1 or WP_025352538.1.
- LL-2,6-Diaminoheptanedioate <=> Meso-2,6-Diaminoheptanedioate in the cytosol. Diaminopimelate epimerase (EC 5.1.1.7), encoded by WP_025351547.1.
- Meso-2,6-Diaminoheptanedioate + H+ => CO2 + L-Lysine in the cytosol. Diaminopimelate decarboxylase (EC 4.1.1.20), encoded by WP_025347568.1 or WP_025350267.1 or WP_025352297.1 or WP_081769545.1.
- H+ + L-Lysine => 1,5-Diaminopentane + CO2 in the cytosol. Lysine decarboxylase (EC 4.1.1.18), encoded by WP_025349808.1.

Genes: WP_025346668.1, WP_025346667.1, WP_025347568.1, WP_025350267.1, WP_025352297.1, WP_081769545.1, WP_025351547.1, WP_025348317.1, WP_025351621.1, WP_025349564.1, WP_025351303.1, WP_025351580.1, WP_025353050.1, WP_025347569.1, WP_025347571.1, WP_025349808.1, WP_025348455.1, WP_025352538.1, WP_025347021.1, WP_025352547.1, WP_025352539.1, WP_025353161.1, WP_025347570.1